One subsystem of AGORA2 Pseudomonas mendocina EGD AQ5, a genome-scale metabolic model of Pseudomonas mendocina EGD AQ5, version 2.01: 11 reactions and 11 genes.
Reactions are grouped by the subsystem they have in other AGORA2 strains.

- 3-methyl-2-oxobutanoate + H2O + 5,10-Methylenetetrahydrofolate => 2-Dehydropantoate + 5,6,7,8-Tetrahydrofolate in the cytoplasm. 3-methyl-2-oxobutanoate hydroxymethyltransferase (EC 2.1.2.11), encoded by O203_RS39080.
- 2-Dehydropantoate + H+ + NADPH <=> NADP+ + (R)-Pantoate in the cytoplasm. 2 dehydropantoate 2 reductase (EC 1.1.1.169), encoded by O203_RS38940 or O203_RS36710 or O203_RS30520.
- beta-alanine + ATP + (R)-Pantoate => AMP + H+ + (R)-Pantothenate + Diphosphate in the cytoplasm. pantothenate synthase (EC 6.3.2.1), encoded by O203_RS39085.
- ATP + (R)-Pantothenate => D-4-Phosphopantothenate + ADP + H+ in the cytoplasm. Pantothenate Kinase (EC 2.7.1.33), encoded by O203_RS35615.
- D-4-Phosphopantothenate + ATP + L-cysteine => N-((R)-4-Phosphopantothenoyl)-L-cysteine + AMP + H+ + Diphosphate in the cytoplasm. Phosphopantothenate-Cysteine Ligase (EC 6.3.2.-, 6.3.2.5), encoded by O203_RS48120.
- N-((R)-4-Phosphopantothenoyl)-L-cysteine + H+ => CO2 + Pantetheine 4-phosphate in the cytoplasm. Phosphopantothenoylcysteine Decarboxylase (EC 4.1.1.36), encoded by O203_RS48120 and O203_RS48120.
- ATP + H+ + Pantetheine 4-phosphate => Dephospho-CoA + Diphosphate in the cytoplasm. Phosphopantetheine Adenylyltransferase (Ec 2.7.7.3), encoded by O203_RS46380.
- ATP + Dephospho-CoA => ADP + CoA + H+ in the cytoplasm. Dephospho Coenzyme A Kinase (EC 2.7.1.24), encoded by O203_RS29665.
- D-4-Phosphopantothenate + CTP + L-cysteine => N-((R)-4-Phosphopantothenoyl)-L-cysteine + CMP + H+ + Diphosphate in the cytoplasm. (R)-4-Phosphopantothenate:L-Cysteine Ligase Ec:6.3.2.5, encoded by O203_RS48120.
- apoprotein + CoA => acyl carrier protein + H+ + adenosine 3,5-bismonophosphate(4-) in the cytoplasm. acyl-carrier protein synthase (EC 2.7.8.7), encoded by O203_RS44370.
- acyl carrier protein + H2O => apoprotein + H+ + Pantetheine 4-phosphate in the cytoplasm. [acyl-carrier-protein] phosphodiesterase (EC 3.1.4.14), encoded by O203_RS31210.

Subsystem: CoA synthesis